long term depression
Canis lupus familiaris, Rat Genome Database Pathway Ontology annotations

Long term depression is a weakening of a synapse that lasts hours to days. It results from either strong synaptic stimulation (as in the cerebellum) or to weak synaptic stimulation (as in the hippocampus), and engages several cascades.

Identifier: PW:0000061
Parent terms: part of excitatory synaptic transmission pathway
Evidence codes: ISO sequence orthology

Genes annotated directly (2):
- GRIN2A (glutamate ionotropic receptor NMDA type subunit 2A): ISO PMID:16904707
- GSK3B (glycogen synthase kinase 3 beta): ISO PMID:17329210
